A KEGG organism pathway
Organism: Vibrio parahaemolyticus UCM-V493 (Prokaryotes > Bacteria > other Gammaproteobacteria > Vibrio)
Projected from a reference pathway through KEGG orthologs, so not all of it need apply to this organism.

Reaction sequence 1
1) L-Aspartate => 4-Phospho-L-aspartate. ATP + L-Aspartate <=> ADP + 4-Phospho-L-aspartate (R00480, EC 2.7.2.4). Catalysed by aspartate kinase: VPUCM_1800, VPUCM_2634, VPUCM_2820; bifunctional aspartokinase / homoserine dehydrogenase 1: VPUCM_0485; bifunctional aspartokinase / homoserine dehydrogenase 2: VPUCM_2866.
2) 4-Phospho-L-aspartate => L-Aspartate 4-semialdehyde. L-Aspartate 4-semialdehyde + Orthophosphate + NADP+ <=> 4-Phospho-L-aspartate + NADPH + H+ (R02291, EC 1.2.1.11). Catalysed by aspartate-semialdehyde dehydrogenase: VPUCM_2227, VPUCM_2281.
3) L-Aspartate 4-semialdehyde => (2S,4S)-4-Hydroxy-2,3,4,5-tetrahydrodipicolinate. L-Aspartate 4-semialdehyde + Pyruvate <=> (2S,4S)-4-Hydroxy-2,3,4,5-tetrahydrodipicolinate + H2O (R10147, EC 4.3.3.7). Catalysed by 4-hydroxy-tetrahydrodipicolinate synthase: VPUCM_2359.
4) (2S,4S)-4-Hydroxy-2,3,4,5-tetrahydrodipicolinate => 2,3,4,5-Tetrahydrodipicolinate. 2,3,4,5-Tetrahydrodipicolinate + NAD+ + H2O <=> (2S,4S)-4-Hydroxy-2,3,4,5-tetrahydrodipicolinate + NADH + H+ (R04198, EC 1.17.1.8). Catalysed by 4-hydroxy-tetrahydrodipicolinate reductase: VPUCM_0460. Alternatively: 2,3,4,5-Tetrahydrodipicolinate + NADP+ + H2O <=> (2S,4S)-4-Hydroxy-2,3,4,5-tetrahydrodipicolinate + NADPH + H+ (R04199, EC 1.17.1.8). Catalysed by 4-hydroxy-tetrahydrodipicolinate reductase: VPUCM_0460.
5) 2,3,4,5-Tetrahydrodipicolinate => N-Succinyl-2-L-amino-6-oxoheptanedioate. Succinyl-CoA + 2,3,4,5-Tetrahydrodipicolinate + H2O <=> CoA + N-Succinyl-2-L-amino-6-oxoheptanedioate (R04365, EC 2.3.1.117). Catalysed by 2,3,4,5-tetrahydropyridine-2,6-dicarboxylate N-succinyltransferase: VPUCM_0859.
6) N-Succinyl-2-L-amino-6-oxoheptanedioate <=> N-Succinyl-LL-2,6-diaminoheptanedioate. N-Succinyl-LL-2,6-diaminoheptanedioate + 2-Oxoglutarate <=> N-Succinyl-2-L-amino-6-oxoheptanedioate + L-Glutamate (R04475, EC 2.6.1.17). Catalysed by acetylornithine/N-succinyldiaminopimelate aminotransferase: VPUCM_2896.
7) N-Succinyl-LL-2,6-diaminoheptanedioate => LL-2,6-Diaminoheptanedioate. N-Succinyl-LL-2,6-diaminoheptanedioate + H2O <=> Succinate + LL-2,6-Diaminoheptanedioate (R02734, EC 3.5.1.18). Catalysed by succinyl-diaminopimelate desuccinylase: VPUCM_2355.
8) LL-2,6-Diaminoheptanedioate <=> meso-2,6-Diaminoheptanedioate (R02735, EC 5.1.1.7). Catalysed by diaminopimelate epimerase: VPUCM_3067.
9) meso-2,6-Diaminoheptanedioate => L-Lysine. meso-2,6-Diaminoheptanedioate <=> L-Lysine + CO2 (R00451, EC 4.1.1.20). Catalysed by diaminopimelate decarboxylase: VPUCM_3068.

Further reactions
* 2-Oxoadipate <=> L-2-Aminoadipate. L-2-Aminoadipate + 2-Oxoglutarate <=> 2-Oxoadipate + L-Glutamate (R01939, EC 2.6.1.39). Catalysed by 2-aminoadipate transaminase: VPUCM_20379.
* meso-2,6-Diaminoheptanedioate => UDP-N-acetylmuramoyl-L-alanyl-gamma-D-glutamyl-meso-2,6-diaminopimelate. ATP + UDP-N-acetylmuramoyl-L-alanyl-D-glutamate + meso-2,6-Diaminoheptanedioate <=> ADP + Orthophosphate + UDP-N-acetylmuramoyl-L-alanyl-gamma-D-glutamyl-meso-2,6-diaminopimelate (R02788, EC 6.3.2.13). Catalysed by UDP-N-acetylmuramoyl-L-alanyl-D-glutamate--2,6-diaminopimelate ligase: VPUCM_0446.
* UDP-N-acetylmuramoyl-L-alanyl-gamma-D-glutamyl-meso-2,6-diaminopimelate => UDP-N-acetylmuramoyl-L-alanyl-D-glutamyl-6-carboxy-L-lysyl-D-alanyl-D-alanine. ATP + UDP-N-acetylmuramoyl-L-alanyl-gamma-D-glutamyl-meso-2,6-diaminopimelate + D-Alanyl-D-alanine <=> ADP + Orthophosphate + UDP-N-acetylmuramoyl-L-alanyl-D-glutamyl-6-carboxy-L-lysyl-D-alanyl-D-alanine (R04617, EC 6.3.2.10). Catalysed by UDP-N-acetylmuramoyl-tripeptide--D-alanyl-D-alanine ligase: VPUCM_0447.
* L-Homoserine <=> L-Aspartate 4-semialdehyde. L-Homoserine + NAD+ <=> L-Aspartate 4-semialdehyde + NADH + H+ (R01773, EC 1.1.1.3). Catalysed by bifunctional aspartokinase / homoserine dehydrogenase 1: VPUCM_0485; bifunctional aspartokinase / homoserine dehydrogenase 2: VPUCM_2866.
* L-Homoserine <=> L-Aspartate 4-semialdehyde. L-Homoserine + NADP+ <=> L-Aspartate 4-semialdehyde + NADPH + H+ (R01775, EC 1.1.1.3). Catalysed by bifunctional aspartokinase / homoserine dehydrogenase 1: VPUCM_0485; bifunctional aspartokinase / homoserine dehydrogenase 2: VPUCM_2866.

Other genes on the map
* VPUCM_21484: Vibrioferrin decarboxylase protein PvsE [K28705; EC 4.1.1.-]

Name of this pathway: Lysine biosynthesis - Vibrio parahaemolyticus UCM-V493
KEGG pathway vph00300
Class: Metabolism > Amino acid metabolism

Modules complete in this genome
* Lysine biosynthesis, succinyl-DAP pathway, aspartate => lysine (M00016)
